AMP biosynthesis via salvage pathway in Galactobacter caseinivorans

Class: Purine metabolism. Proteins placed by automatic annotation (unreviewed entries).

Sub-pathway: AMP from ADP
Step 1 of 1: adenylate kinase (EC 2.7.4.3). Genes: adk (DWQ67_01155, A0A496PLT0)
  AMP + ATP = 2 ADP [RHEA:12973]

Sub-pathway: AMP from adenine
Step 1 of 1: adenine phosphoribosyltransferase (EC 2.4.2.7). Genes: apt (DWQ67_07205, A0A496PKB8)
  AMP + diphosphate = 5-phospho-alpha-D-ribose 1-diphosphate + adenine [RHEA:16609]
